# Cell cycle organisation > cell cycle control > cyclin-dependent regulation > cyclin activities > cyclin (CYCA)

Organism: Dioscorea dumetorum
Source: MapMan bin assignment (PLAZA 5.0)

Genes assigned to this bin (7):
- DDU229G0001
- DDU230G0005
- DDU314G0466
- DDU405G0011
- DDU556G0288
- DDU785G0006
- DDU801G0421

Identifier: 13.1.1.1.1
Parent bin: Cell cycle organisation > cell cycle control > cyclin-dependent regulation > cyclin activities
